# Anks3
Organism: Mus musculus (translated from human by orthology)
Evidence: text mining, prediction, high-throughput screens or automatic expansion of pathway diagrams; not curated as such by hand
Identifier: Q9CZK6
Protein name: Ankyrin repeat and SAM domain-containing protein 3

Text-mined or predicted regulation:
- Transcription factors without a cited paper, each regulates transcription of Anks3: Ctcf, E2f1, Egr1 [PAZAR, DoRothEA confidence D]; Nr2c2 [ReMap, DoRothEA confidence D]